Organism: Nostocoides japonicum T1-X7. Proteins placed by automatic annotation (unreviewed entries).

Sub-pathway: 1-deoxy-D-xylulose 5-phosphate from D-glyceraldehyde 3-phosphate and pyruvate
Step 1 of 1: 1-deoxy-D-xylulose-5-phosphate synthase (EC 2.2.1.7). Genes: dxs (BN12_1580022, A0A077LW20), dxs (BN12_270003, A0A077LZG7)
  D-glyceraldehyde 3-phosphate + pyruvate + H(+) = 1-deoxy-D-xylulose 5-phosphate + CO2 [RHEA:12605]

Pathway: 1-deoxy-D-xylulose 5-phosphate biosynthesis (metabolic intermediate biosynthesis) in Nostocoides japonicum T1-X7.
